Pyruvate fermentation to lactate in Parascardovia denticolens DSM 10105 = JCM 12538

Class: Fermentation. Proteins placed by automatic annotation (unreviewed entries).

Sub-pathway: (S)-lactate from pyruvate
Step 1 of 1: L-lactate dehydrogenase (EC 1.1.1.27). Genes: ldh (HMPREF0620_1157, E6K040)
  (S)-lactate + NAD(+) = pyruvate + NADH + H(+) [RHEA:23444]
